XMP biosynthesis via de novo pathway in Cohnella abietis

Class: Purine metabolism. Proteins placed by automatic annotation (unreviewed entries).

Sub-pathway: XMP from IMP
Step 1 of 1: IMP dehydrogenase (EC 1.1.1.205). Genes: guaB (KCTCHS21_00930, A0A3T1CXY5)
  IMP + NAD(+) + H2O = XMP + NADH + H(+) [RHEA:11708]
